One subsystem of EMBL GEMs Photobacterium aquae CGMCC 1 12159, a genome-scale metabolic model of Photobacterium aquae CGMCC 1 12159: 12 reactions and 12 genes.
The model file names no subsystems; reactions are grouped by the subsystem or pathway that their identifiers have in BiGG, VMH, KEGG or MetaCyc, so a group may be only a fragment of its pathway.

reaction | equation | compartment | EC | gene rule | PMID
Allantoinase | Allantoin + H2O -> Allantoate + H+ | cytosol | 3.5.2.5 | - | -
Carbamate kinase | ATP + CO2 + Ammonium <-> ADP + Carbamoyl phosphate + 2 H+ | cytosol | 2.7.2.2 | WP_047881019.1 | -
GLYCL 2 | CO2 + 5,10-Methylenetetrahydrofolate + Nicotinamide adenine dinucleotide - reduced + Ammonium -> Glycine + Nicotinamide adenine dinucleotide + 5,6,7,8-Tetrahydrofolate | cytosol | 2.1.2.10 | WP_047880690.1 | -
NADH:flavorubredoxin oxidoreductase | H+ + Nicotinamide adenine dinucleotide - reduced + 2 Nitric oxide -> H2O + Nitrous oxide + Nicotinamide adenine dinucleotide | cytosol | 1.7.1.14 | WP_047876838.1 and WP_047876944.1 | -
Nitrous oxide reductase (nadh) | H+ + Nitrous oxide + Nicotinamide adenine dinucleotide - reduced -> H2O + Nicotinamide adenine dinucleotide + Nitrogen | cytosol | 1.7.99.6 | WP_047880052.1 | -
Nitrate reductase (Ubiquinol-8) | Ubiquinol-8 [cytosol] + Nitrate [periplasm] -> Ubiquinone-8 [cytosol] + H2O [periplasm] + Nitrite [periplasm] | several | - | WP_047878041.1 and WP_047878043.1 and WP_047878779.1 | -
Nitrate reductase (Menaquinol-8) (periplasm) | Menaquinol 8 [cytosol] + Nitrate [periplasm] -> Menaquinone 8 [cytosol] + H2O [periplasm] + Nitrite [periplasm] | several | 1.7.99.4 | (WP_047878041.1 and WP_047878043.1 and WP_047878779.1) or (WP_047878041.1 and WP_047878778.1 and WP_047878779.1) | -
Nitric oxide dioxygenase | Nicotinamide adenine dinucleotide - reduced + 2 Nitric oxide + 2 O2 -> H+ + Nicotinamide adenine dinucleotide + 2 Nitrate | cytosol | 1.14.12.17 | WP_047881178.1 | -
Ferredoxin-nitrate reductase | 2 H+ + Nitrate + 2 Reduced ferredoxin -> H2O + Nitrite + 2 Oxidized ferredoxin | cytosol | 1.7.7.2 | WP_047879565.1 | -
Nitric oxide dioxygenase | Nicotinamide adenine dinucleotide phosphate - reduced + 2 Nitric oxide + 2 O2 -> H+ + Nicotinamide adenine dinucleotide phosphate + 2 Nitrate | cytosol | 1.14.12.17 | WP_047881178.1 | -
Tyramine:oxygen oxidoreductase(deaminating)(flavin-containing) (periplasm) | H2O + O2 + Tyramine -> 4-Hydroxyphenylacetaldehyde + Hydrogen peroxide + Ammonium | periplasm | 1.4.99.4 | - | -
Ureidoglycolate hydrolase | 2 H+ + H2O + (-)-Ureidoglycolate -> CO2 + Glyoxylate + 2 Ammonium | cytosol | 3.5.3.19 | WP_047878521.1 | -

Subsystem: Nitrogen metabolism